MapMan bin: Nutrient uptake > phosphorus assimilation > phosphate uptake > phosphate transporter trafficking factor (PHF1)
Species: Sequoiadendron giganteum
Database: MapMan bin assignment (PLAZA 5.0)
Identifier: 25.3.2.3
Parent bin: Nutrient uptake > phosphorus assimilation > phosphate uptake

Genes assigned to this bin (2):
- SEGI_21673
- SEGI_28359
